Fatty Acid Degradation in Nocardia farcinica NCTC11134
Subsystem of EMBL GEMs Nocardia farcinica NCTC11134, a genome-scale metabolic model of Nocardia farcinica NCTC11134. It holds 3 reactions and 10 genes.
The model file names no subsystems; reactions are grouped by the subsystem or pathway that their identifiers have in BiGG, VMH, KEGG or MetaCyc, so a group may be only a fragment of its pathway.

1. Acyl-CoA dehydrogenase (butanoyl-CoA), EC 1.3.99.2
   Crotonoyl-CoA + H+ + NADH => Butanoyl-CoA + NAD+  (cytosol)
   Genes: WP_011207535.1 or WP_011208779.1 or WP_011211573.1 or WP_060590195.1 or WP_060594035.1

2. Acyl-CoA dehydrogenase (hexanoyl-CoA), EC 1.3.1.44
   H+ + Trans-Hex-2-enoyl-CoA + NADH => Hexanoyl-CoA (n-C6:0CoA) + NAD+  (cytosol)
   Genes: WP_011207535.1 or WP_060590195.1 or WP_060594035.1

3. Fatty acid  CoA ligase  tetradecanoate
   ATP + CoA + Tetradecanoate (n-C14:0) => AMP + Diphosphate + Tetradecanoyl-CoA (n-C14:0CoA)  (cytosol)
   Genes: WP_011211426.1 or WP_060590651.1 or WP_060593674.1 or WP_060594840.1 or WP_076573569.1

Genes: WP_011207535.1, WP_011208779.1, WP_011211573.1, WP_060590195.1, WP_060594035.1, WP_011211426.1, WP_060590651.1, WP_060593674.1, WP_060594840.1, WP_076573569.1